# Sulfur relay system - Edwardsiella ictaluri
KEGG pathway eic04122
Organism: Edwardsiella ictaluri (Prokaryotes > Bacteria > Enterobacteria > Edwardsiella)
Genes are placed on KEGG's reference pathway by orthology. The organism may not use every step.
Class: Genetic Information Processing > Folding, sorting and degradation

Ubiquitin and ubiquitin-like proteins (Ubls) are signalling messengers that control many cellular functions, such as cell proliferation, apoptosis, and DNA repair. It is suggested that Ub-protein modification evolved from prokaryotic sulfurtransfer systems. Molybdenum cofactor (Moco) and thiamin are sulfur-containing cofactors whose biosynthesis includes a key sulfur transfer step that uses unique sulfur carrier proteins, MoaD and ThiS. Ubiquitin, MoaD, and ThiS are all structurally related proteins whose C-termini are activated through adenylation by homologous E1-like enzymes. s2T biosynthesis may share similar chemistry with Moco and thiamin synthesis. In Saccharomyces cerevisiae, Urm1 and Uba4 function as part of a ubl protein conjugation system, though they have sequence homology to bacterial sulfur-transfer enzymes and the ability to function in sulfur transfer.

## Interactions and regulation (reference wiring, genes placed by orthology)
- NT01EI_3183 [iscS] activates NT01EI_1838 [TST].
- NT01EI_3183 [iscS] activates NT01EI_0022 [tusA].
- NT01EI_0022 [tusA] activates NT01EI_3602 [tusD].
- NT01EI_3602 [tusD] activates NT01EI_3601 [tusC] and NT01EI_1404 [tusE].
- NT01EI_1404 [tusE] activates NT01EI_2318 [mnmA] by binding.
- NT01EI_2638 [moaD] binds NT01EI_1275 [moeB].
- NT01EI_2638 [moaD] activates NT01EI_2637 [MOCS2B].
- NT01EI_2684 [ynjE] is linked to NT01EI_3183 [iscS] (relation type not given).
- NT01EI_3183 [iscS] activates NT01EI_1275 [moeB].
- NT01EI_3600 [tusB] activates NT01EI_3601 [tusC].
- NT01EI_3183 [iscS] activates NT01EI_1065 [thiI].

## Genes
- NT01EI_3183: cysteine desulfurase IscS, putative [K04487; EC 2.8.1.7]
- NT01EI_1838: rhodanese-like domain protein [K01011; EC 2.8.1.1, 2.8.1.2]
- NT01EI_0022: hypothetical protein [K04085; EC 2.8.1.-]
- NT01EI_3600: protein TusB, putative [K07237]
- NT01EI_3601: protein TusC, putative [K07236]
- NT01EI_3602: sulfurtransferase TusD, putative [K07235; EC 2.8.1.-]
- NT01EI_1404: sulfurtransferase TusE, putative [K11179; EC 2.8.1.-]
- NT01EI_2318: tRNA (5-methylaminomethyl-2-thiouridylate)-methyltransferase, putative [K00566; EC 2.8.1.13]
- NT01EI_2637: molybdopterin converting factor, subunit 2, putative [K03635; EC 2.8.1.12]
- NT01EI_2640: molybdenum cofactor biosynthesis protein A, putative [K03639; EC 4.1.99.22]
- NT01EI_2638: molybdopterin converting factor, subunit 1, putative [K03636]
- NT01EI_2684: thiosulfate sulfurtransferase YnjE, putative [K21028; EC 2.8.1.11]
- NT01EI_1275: molybdopterin synthase sulfurylase MoeB, putative [K21029; EC 2.7.7.80]
- NT01EI_2639: molybdenum cofactor biosynthesis protein C, putative [K03637; EC 4.6.1.17]
- NT01EI_0669: putative molybdopterin binding domain protein [K03831; EC 2.7.7.75]
- NT01EI_1065: thiamine biosynthesis/tRNA modification protein ThiI, putative [K03151; EC 2.8.1.4]
